Pathway: Acarbose and validamycin biosynthesis - Corynebacterium appendicis
KEGG pathway capp00525
Organism: Corynebacterium appendicis (Prokaryotes > Bacteria > Actinomycetota > Corynebacterium)
Derived from the reference map by orthology, which does not show that the pathway is active here.
Class: Metabolism > Biosynthesis of other secondary metabolites

Reactions
* D-Glucose 1-phosphate => dTDP-glucose. dTTP + D-Glucose 1-phosphate <=> Diphosphate + dTDP-glucose (R02328, EC 2.7.7.24). Catalysed by glucose-1-phosphate thymidylyltransferase: rmlA1 (CAPP_00935).
* dTDP-glucose => dTDP-4-oxo-6-deoxy-D-glucose. dTDP-glucose <=> dTDP-4-oxo-6-deoxy-D-glucose + H2O (R06513, EC 4.2.1.46). Catalysed by dTDP-glucose 4,6-dehydratase: rmlB (CAPP_00945).

Compounds on the reference map, across all species
D-Glucose 1-phosphate; dTDP-glucose; dTDP-4-amino-4,6-dideoxy-D-glucose; Acarbose; dTDP-4-oxo-6-deoxy-D-glucose; Validamycin A; 2-epi-5-epi-Valiolone; 2-epi-5-epi-Valiolone 7-phosphate; 5-epi-Valiolone 7-phosphate; 5-epi-Valiolone; 2-Keto-5-epi-valiolone; Valienone; Valienone 7-phosphate; Salbostatin; Cetoniacytone A; Validoxylamine A; alpha-D-Sedoheptulopyranose 7-phosphate; Acarbose 7IV-phosphate; 5-epi-Valiolol 7-phosphate; 1-epi-Valienol 7-phosphate; 1,7-Diphospho-1-epi-valienol; NDP-1-epi-valienol 7-phosphate; dTDP-acarviose-7-phosphate; 1-epi-Valienol 1-phosphate; NDP-1-epi-valienol; Salbostatin 6'-phosphate; Validamine 7-phosphate; Validone 7-phosphate; Validoxylamine A 7'-phosphate; 2-Amino-5-epi-valiolone; 2-Aminovalienone; Cetoniacytone B; Validamycin B; Valienol 1-phosphate; GDP-valienol; Valienol 7-phosphate

Related pathways
* Pentose phosphate pathway; Amino sugar and nucleotide sugar metabolism
